XMP biosynthesis via de novo pathway in Paraburkholderia bryophila

Class: Purine metabolism. Proteins placed by automatic annotation (unreviewed entries).

Sub-pathway: XMP from IMP
Step 1 of 1: IMP dehydrogenase (EC 1.1.1.205). Genes: guaB (GGD40_000014, A0A7Y9WHL4)
  IMP + NAD(+) + H2O = XMP + NADH + H(+) [RHEA:11708]
